L-proline degradation into L-glutamate in Rugamonas aquatica

Class: Amino-acid degradation. Proteins placed by automatic annotation (unreviewed entries).

Sub-pathway: L-glutamate from L-proline
Step 2 of 2: L-glutamate gamma-semialdehyde dehydrogenase (EC 1.2.1.88); proline dehydrogenase (EC 1.5.5.2). Genes: putA (GEV02_09315, A0A6A7MZZ5)
  L-glutamate 5-semialdehyde + NAD(+) + H2O = L-glutamate + NADH + 2 H(+) [RHEA:30235]
  L-proline + a quinone = (S)-1-pyrroline-5-carboxylate + a quinol + H(+) [RHEA:23784]
